Type IVB secretion/DNA transfer system in Microbacter sp. GSS18

Genome GCA_029319145.1 (Bacteroidota); 1 of 7 orthologous groups present.

- DotG, Type IVB secretion/DNA transfer system protein DotG/IcmE, contains pentapeptide repeats (COG1357): P0L94_04350 (WES65305.1, 219 aa), P0L94_17690 (WES64285.1, 198 aa)
Not found in this genome: DotC (COG6034), DotD (COG6035), DotE (COG6036), DotF (COG6037), DotH (COG6038), DotN (COG6039)
